MapMan bin: Cell cycle organisation > organelle division > mitochondrion and peroxisome division > mitochondrial fission factor (NETWORK/ELM1)
Species: Miscanthus sinensis
Database: MapMan bin assignment (PLAZA 5.0)
Identifier: 13.6.2.4
Parent bin: Cell cycle organisation > organelle division > mitochondrion and peroxisome division

Genes assigned to this bin (4):
Misin08G155100, Misin12G072000, Misin07G349700, Misin11G066100
